AGORA2 Bacteroides caccae ERR1022396, a genome-scale metabolic model of Bacteroides caccae ERR1022396: subsystems with one or two reactions

Aminobenzoate degradation
- 4-nitrophenyl phosphate(2-) + H2O => H+ + phosphate + 4-Hydroxynitrobenzene, p-Nitrophenol in the cytosol. 4-Nitrophenyl phosphate phosphohydrolase (EC 3.1.3.1, 3.1.3.2, 3.1.3.41), encoded by ERR1022396.contigs.RAST.CDS.2331 or ERR1022396.contigs.RAST.CDS.2436 or ERR1022396.contigs.RAST.CDS.3378.

Phosphonate and phosphinate metabolism
- (2-Aminoethyl)phosphonate + Pyruvate => L-alanine + Phosphonoacetaldehyde in the cytosol. 2 aminoethylphosphonate pyruvate transaminase (EC 2.6.1.37), encoded by ERR1022396.contigs.RAST.CDS.1795.

Beta-alanine metabolism
- L-aspartate + H+ => beta-alanine + CO2 in the cytosol. Aspartate 1-Decarboxylase (EC 4.1.1.11, 4.1.1.15), encoded by ERR1022396.contigs.RAST.CDS.2515.

Benzoate degradation
- 2-Carboxy-2,5-dihydro-5-oxofuran-2-acetate + H+ => 5-Oxo-4,5-dihydrofuran-2-acetate + CO2 in the cytosol. 4-carboxymuconolactone decarboxylase (EC 4.1.1.44), encoded by ERR1022396.contigs.RAST.CDS.143 or ERR1022396.contigs.RAST.CDS.1300.

Heme synthesis
- Coproporphyrinogen III + 2 H+ + O2 => 2 CO2 + 2 H2O + Protoporphyrinogen IX in the cytosol. Coproporphyrinogen Oxidase (O2 Required) (EC 1.3.3.3), encoded by ERR1022396.contigs.RAST.CDS.2261.
- H2O + 4 Porphobilinogen => Hydroxymethylbilane + 4 Ammonium in the cytosol. Hydroxymethylbilane Synthase (EC 2.5.1.61, 4.3.1.8), encoded by ERR1022396.contigs.RAST.CDS.3678.

Nucleotide sugar metabolism
- dTTP + D-Glucose 1-phosphate + H+ => dTDP-glucose(2-) + Diphosphate in the cytosol. Glucose-1-Phosphate Thymidylyltransferase (EC 2.7.7.24), encoded by ERR1022396.contigs.RAST.CDS.3697 or ERR1022396.contigs.RAST.CDS.3690 or ERR1022396.contigs.RAST.CDS.1769.
- dTDP-glucose(2-) => dTDP-4-dehydro-6-deoxy-alpha-D-glucose(2-) + H2O in the cytosol. DTDPglucose 4, 6-Dehydratase (EC 4.2.1.46), encoded by ERR1022396.contigs.RAST.CDS.3691 or ERR1022396.contigs.RAST.CDS.1770.

tRNA Charging
- ATP + L-glutamate + tRNA (Glu) => AMP + L-Glutamyl-tRNA(Glu) + Diphosphate in the cytosol. Glutamyl-tRNA synthetase (EC 6.1.1.17), encoded by ERR1022396.contigs.RAST.CDS.371.

Tetrahydrobiopterin metabolism
- GTP + H2O => 7,8-dihydroneopterin 3-triphosphate(4-) + Formate + H+ in the cytosol. GTP Cyclohydrolase I (EC 3.5.4.16), encoded by ERR1022396.contigs.RAST.CDS.4016.

Miscellaneous
- CO2 + H2O <=> H+ + Bicarbonate in the cytosol. Carboxylic Acid Dissociation (EC 4.2.1.1), encoded by ERR1022396.contigs.RAST.CDS.1746.

Heparan sulfate degradation
- Dimer GalNAc-IdoA2S + H2O => Dimer GalNAc-IdoA + H+ + sulfate in the periplasm. Iduronate 2-sulfatase, periplasmatic, no gene assigned.
- Dimer GalNAc-IdoA + H2O => N-acetyl-D-galactosamine + L-iduronate in the periplasm. L-iduronidase, periplasmatic, no gene assigned.

Squalene and cholesterol synthesis
- Isopentenyl diphosphate <=> Dimethylallyl diphosphate in the cytosol. Isopentenyl-Diphosphate D-Isomerase (EC 5.3.3.2), encoded by ERR1022396.contigs.RAST.CDS.4064 or ERR1022396.contigs.RAST.CDS.4198.

Glyoxylate and dicarboxylate metabolism
- H+ + (S)-lactaldehyde + NADH <=> (S)-propane-1,2-diol + NAD+ in the cytosol. lacaldehyde reductase (S-propane-1,2-diol forming) (EC 1.1.1.77), encoded by ERR1022396.contigs.RAST.CDS.3421.
- 2-phosphonatoglycolate(3-) + H2O => glycolate + phosphate in the cytosol. Phosphoglycolate Phosphatase (EC 3.1.3.18), encoded by ERR1022396.contigs.RAST.CDS.4191 or ERR1022396.contigs.RAST.CDS.2507.

Aminophosphonate metabolism
- H2O + Phosphonoacetaldehyde => Acetaldehyde + phosphate in the cytosol. phosphonoacetaldehyde hydrolase (EC 3.11.1.1), encoded by ERR1022396.contigs.RAST.CDS.1794.

Oxidative phosphorylation
- H2O + Diphosphate => H+ + 2 phosphate in the cytosol. Inorganic Diphosphatase (EC 3.6.1.1), no gene assigned.
- H2O + triphosphate(5-) => H+ + phosphate + Diphosphate in the cytosol. Inorganic Triphosphatase (EC 3.6.1.25), no gene assigned.

Others
- NADP+ + Protein dithiol <=> H+ + NADPH + Protein disulfide in the cytosol. NADPH protein-disulfide oxidoreductase, encoded by ERR1022396.contigs.RAST.CDS.3231 or ERR1022396.contigs.RAST.CDS.4450.
- H2O + Peptide-L-methionine + Oxidized thioredoxin <=> Peptide-L-methionine (R)-S-oxide + Reduced thioredoxin in the cytosol. Peptide-methionine thioredoxin-disulfide S-oxidoreductase, encoded by ERR1022396.contigs.RAST.CDS.743.

Transport, extracellular
- Pyridoxal 5-phosphate [extracellular space] <=> Pyridoxal 5-phosphate [periplasm]. Pyridoxal 5-phosphate diffusion extracellular to periplasm, no gene assigned.

Lipoate metabolism
- ATP + Lipoate <=> lipoyl-AMP(1-) + Diphosphate in the cytosol. RE1944 (EC 2.3.1.65), encoded by ERR1022396.contigs.RAST.CDS.4542.

ROS detoxification
- 2 H+ + 2 superoxide => Hydrogen peroxide + O2 in the cytosol. Superoxide Dismutase (EC 1.15.1.1), encoded by ERR1022396.contigs.RAST.CDS.3861.
- Hydrogen peroxide + Reduced thioredoxin => 2 H2O + Oxidized thioredoxin in the cytosol. hydrogen peroxide reductase (thioredoxin) (EC 1.11.1.7), encoded by ERR1022396.contigs.RAST.CDS.1852 or ERR1022396.contigs.RAST.CDS.2294 or ERR1022396.contigs.RAST.CDS.4496 or ERR1022396.contigs.RAST.CDS.2475 or ERR1022396.contigs.RAST.CDS.135.